Organism: Escherichia coli S88. Proteins placed by automatic annotation (unreviewed entries).

Sub-pathway: 2-amino-4-hydroxy-6-hydroxymethyl-7,8-dihydropteridine diphosphate from 7,8-dihydroneopterin triphosphate
Step 3 of 4: dihydroneopterin aldolase (EC 4.1.2.25); 7,8-dihydroneopterin epimerase (EC 5.1.99.8). Genes: folB (ECS88_3456, B7MAD5)
  7,8-dihydroneopterin = 6-hydroxymethyl-7,8-dihydropterin + glycolaldehyde [RHEA:10540]
  7,8-dihydroneopterin = 7,8-dihydromonapterin [RHEA:45328]

Sub-pathway: 7,8-dihydrofolate from 2-amino-4-hydroxy-6-hydroxymethyl-7,8-dihydropteridine diphosphate and 4-aminobenzoate
Step 1 of 2: dihydropteroate synthase (EC 2.5.1.15). Genes: folP (ECS88_3559, B7MBU6)
  (7,8-dihydropterin-6-yl)methyl diphosphate + 4-aminobenzoate = 7,8-dihydropteroate + diphosphate [RHEA:19949]
Step 2 of 2: tetrahydrofolate synthase (EC 6.3.2.17); dihydrofolate synthase (EC 6.3.2.12). Genes: folC (ECS88_2462, B7MG79)
  (6S)-5,6,7,8-tetrahydrofolyl-(gamma-L-Glu)(n) + L-glutamate + ATP = (6S)-5,6,7,8-tetrahydrofolyl-(gamma-L-Glu)(n+1) + ADP + phosphate + H(+) [RHEA:10580]
  7,8-dihydropteroate + L-glutamate + ATP = 7,8-dihydrofolate + ADP + phosphate + H(+) [RHEA:23584]
  (6R)-5,10-methylenetetrahydrofolyl-(gamma-L-Glu)(n) + L-glutamate + ATP = (6R)-5,10-methylenetetrahydrofolyl-(gamma-L-Glu)(n+1) + ADP + phosphate + H(+) [RHEA:51912]
  10-formyltetrahydrofolyl-(gamma-L-Glu)(n) + L-glutamate + ATP = 10-formyltetrahydrofolyl-(gamma-L-Glu)(n+1) + ADP + phosphate + H(+) [RHEA:51904]

Sub-pathway: 5,6,7,8-tetrahydrofolate from 7,8-dihydrofolate
Step 1 of 1: dihydrofolate reductase (EC 1.5.1.3). Genes: folA (ECS88_0051, B7MAH1)
  (6S)-5,6,7,8-tetrahydrofolate + NADP(+) = 7,8-dihydrofolate + NADPH + H(+) [RHEA:15009]

Not placed at a step:
Other members. Genes: folK (ECS88_0152, B7MBC5)

Pathway: tetrahydrofolate biosynthesis (cofactor biosynthesis) in Escherichia coli S88.
